Chorismate biosynthesis in Dyadobacter luticola

Class: Metabolic intermediate biosynthesis. Proteins placed by automatic annotation (unreviewed entries).

Sub-pathway: chorismate from D-erythrose 4-phosphate and phosphoenolpyruvate
Step 3 of 7: 3-dehydroquinate dehydratase (EC 4.2.1.10). Genes: aroQ (FEN17_21480, A0A5R9KS96)
  3-dehydroquinate = 3-dehydroshikimate + H2O [RHEA:21096]
Step 5 of 7: shikimate kinase (EC 2.7.1.71). Genes: aroK (FEN17_03165, A0A5R9L2M4)
  shikimate + ATP = 3-phosphoshikimate + ADP + H(+) [RHEA:13121]
Step 6 of 7: 3-phosphoshikimate 1-carboxyvinyltransferase (EC 2.5.1.19). Genes: aroA (FEN17_16980, A0A5R9KXZ3)
  3-phosphoshikimate + phosphoenolpyruvate = 5-O-(1-carboxyvinyl)-3-phosphoshikimate + phosphate [RHEA:21256]
Step 7 of 7: chorismate synthase (EC 4.2.3.5). Genes: aroC (FEN17_11785, A0A5R9KV82)
  5-O-(1-carboxyvinyl)-3-phosphoshikimate = chorismate + phosphate [RHEA:21020]
